Phosphatidylglycerol biosynthesis in Enterospora canceri

Class: Phospholipid metabolism. Proteins placed by automatic annotation (unreviewed entries).

Sub-pathway: phosphatidylglycerol from CDP-diacylglycerol
Step 1 of 2: CDP-diacylglycerol--glycerol-3-phosphate 1-phosphatidyltransferase (EC 2.7.8.5). Genes: PGPS1 (ECANGB1_459, A0A1Y1S7Y3)
  a CDP-1,2-diacyl-sn-glycerol + sn-glycerol 3-phosphate = a 1,2-diacyl-sn-glycero-3-phospho-(1'-sn-glycero-3'-phosphate) + CMP + H(+) [RHEA:12593]
